DTDP-L-rhamnose biosynthesis in Polaribacter reichenbachii

Class: Carbohydrate biosynthesis. Proteins placed by automatic annotation (unreviewed entries).

Member: dTDP-4-dehydrorhamnose 3,5-epimerase (EC 5.1.3.13). Genes: LPB301_12670 (A0A1B8TV24)
  dTDP-4-dehydro-6-deoxy-alpha-D-glucose = dTDP-4-dehydro-beta-L-rhamnose [RHEA:16969]
Member: dTDP-4-dehydrorhamnose reductase (EC 1.1.1.133). Genes: LPB301_03725 (A0A1B8U5K0)
  dTDP-beta-L-rhamnose + NADP(+) = dTDP-4-dehydro-beta-L-rhamnose + NADPH + H(+) [RHEA:21796]
